Organism: Triticum turgidum
Source: MapMan bin assignment (PLAZA 5.0)

Genes assigned to this bin (6):
TRITD3Av1G094460 TRITD3Av1G248110 TRITD3Av1G266320 TRITD3Bv1G094600 TRITD3Bv1G246420 TRITD3Bv1G260800

MapMan bin: Cell cycle organisation > mitosis and meiosis > meiotic recombination > meiotic crossover > class II interference-insensitive crossover pathway > MUS81-dependent pathway > MUS81-EME1 Holliday junction cleavage heterodimer > component MUS81
Identifier: 13.3.5.5.2.1.1.1
Parent bin: Cell cycle organisation > mitosis and meiosis > meiotic recombination > meiotic crossover > class II interference-insensitive crossover pathway > MUS81-dependent pathway > MUS81-EME1 Holliday junction cleavage heterodimer
